EMBL GEMs Lactobacillus heilongjiangensis DSM 28069: 4 hydroxyphenylacetate catabolism
Organism: Lactobacillus heilongjiangensis DSM 28069
4 reactions and 1 gene.
The model file names no subsystems; reactions are grouped by the subsystem or pathway that their identifiers have in BiGG, VMH, KEGG or MetaCyc, so a group may be only a fragment of its pathway.

- FADH2 + O2 + 4-Hydroxyphenylacetate => FAD + H2O + 3-4-Dihydroxyphenylacetate in the cytosol. 4 hydroxyphenylacetate 3 monooxygenase FADH2 (EC 1.14.14.9), no gene assigned.
- O2 + 3-4-Dihydroxyphenylacetate => H+ + 2-Hydroxy-5-carboxymethylmuconate-Semialdehyde in the cytosol. 3 4 dihydroxyphenylacetate 2 3 dioxygenase (EC 1.13.11.15), no gene assigned.
- H2O + NAD+ + 2-Hydroxy-5-carboxymethylmuconate-Semialdehyde => 2 H+ + NADH + 5-Carboxymethyl-2-hydroxymuconate in the cytosol. 4 carboxy 2 hydroxymuconate 6 semialdehyde dehydrogenase (EC 1.2.1.60), encoded by WP_041500184.1.
- 5-Carboxymethyl-2-hydroxymuconate => 5-Carboxy-2-oxohept-3-enedioate in the cytosol. 5 carboxymethyl 2 hydroxymuconate delta isomerase (EC 5.3.3.10), no gene assigned.